Organism: Naegleria gruberi. Proteins placed by automatic annotation (unreviewed entries).

Sub-pathway: succinate from succinyl-CoA (ligase route)
Step 1 of 1: succinate--CoA ligase (ADP-forming) (EC 6.2.1.5). Genes: NAEGRDRAFT_29455 (D2UXY5), NAEGRDRAFT_79109 (D2V932), NAEGRDRAFT_83245 (D2VP45)
  succinate + ATP + CoA = succinyl-CoA + ADP + phosphate [RHEA:17661]

Sub-pathway: fumarate from succinate (eukaryal route)
Step 1 of 1: succinate dehydrogenase (EC 1.3.5.1). Genes: NAEGRDRAFT_83231 (D2VMC9)
  a quinone + succinate = fumarate + a quinol [RHEA:40523]

Not placed at a step:
Other members. Genes: NAEGRDRAFT_82269 (D2W3U4), NAEGRDRAFT_76494 (D2W506)

Pathway: tricarboxylic acid cycle (carbohydrate metabolism) in Naegleria gruberi.
